L484_009660 targets
Morus notabilis, PlantRegMap

Method: promoter motif matches that lie in conserved elements or pass the FunTFBS conservation filter

Targets with a functional binding site (FunTFBS) (34):
L484_001202, L484_016745, L484_024757, L484_007192, L484_018309, hypothetical, L484_009438, L484_025171, L484_021883, L484_018759, L484_016903, L484_020848, L484_007732, L484_013158, L484_008434, L484_015511, L484_008750, L484_014995, L484_013373, L484_027531, L484_025105, L484_003254, L484_008466, L484_002301, L484_003356,
L484_021393, L484_004034, L484_020081, L484_015334, L484_006696, L484_005325, L484_006994, L484_026417, L484_009923

Targets with a motif in a conserved element (145):
L484_008408 L484_027607 L484_001113 L484_009437 L484_025400 L484_013058 L484_006131 L484_011989 L484_026434 L484_014471 L484_017174 L484_007017 L484_020708 L484_007719 L484_021340 L484_007190 L484_020631 L484_008370 L484_020151 L484_022961 L484_011228 L484_011424 L484_013586 L484_016996 L484_025755
L484_015055 L484_007074 L484_027581 L484_024384 L484_026308 L484_011227 L484_011377 L484_024878 L484_015933 L484_025884 L484_010569 L484_015039 L484_022721 L484_018536 L484_005208 L484_027523 L484_006946 L484_009637 L484_017093 L484_008680 L484_018596 L484_026993 L484_007085 L484_005207 L484_005589
L484_016720 L484_022788 L484_024862 L484_011701 L484_009457 L484_003952 L484_010912 L484_014543 L484_020803 L484_014196 L484_003064 L484_018515 L484_020609 L484_018033 L484_004849 L484_005734 L484_013220 L484_010341 L484_018034 L484_025565 L484_020813 L484_004600 L484_019846 L484_020030 L484_027559
L484_027852 L484_003235 L484_023457 L484_002945 L484_024594 L484_008377 L484_013320 L484_024514 L484_025678 L484_025013 L484_000820 L484_015665 L484_022361 L484_002654 L484_022323 L484_002064 L484_026716 L484_027189 L484_016986 L484_005591 L484_011693 L484_006906 L484_009835 L484_004599 L484_007685
L484_005210 L484_008599 L484_005261 L484_018505 L484_019622 L484_021209 L484_018644 L484_003246 L484_018643 L484_008839 L484_007378 L484_008790 L484_000661 L484_019792 L484_008828 L484_011901 L484_004848 L484_015341 L484_009091 L484_005933 L484_010608 L484_012656 L484_009408 L484_002609 L484_017233
L484_002728 L484_019626 L484_007103 L484_010846 L484_013827 L484_016929 L484_013449 L484_007149 L484_016360 L484_022997 L484_008666 L484_020016 L484_010338 L484_005835 L484_004112 L484_002049 L484_006657 L484_009971 L484_004461 L484_005785
